Organism: Oryza sativa ssp. japonica
Source: MapMan bin assignment (PLAZA 5.0)

Genes assigned to this bin (1):
- LOC4328488 (uncharacterized LOC4328488)

MapMan bin: Coenzyme metabolism > FMN/FAD biosynthesis > ribitol kinase
Identifier: 7.10.1
Parent bin: Coenzyme metabolism > FMN/FAD biosynthesis
